Cysteine Metabolism in Mariniradius saccharolyticus AK6
Subsystem of EMBL GEMs Mariniradius saccharolyticus AK6, a genome-scale metabolic model of Mariniradius saccharolyticus AK6. It holds 12 reactions and 16 genes.
The model file names no subsystems; reactions are grouped by the subsystem or pathway that their identifiers have in BiGG, VMH, KEGG or MetaCyc, so a group may be only a fragment of its pathway.

1. Alanyl aminopeptidase (cys-gly) (AMPTASECG), EC 3.4.13.18
   Cys-Gly + H2O → L-Cysteine + Glycine  (cytosol)
   Genes: WP_008623435.1 or WP_008627502.1 or WP_008628966.1

2. Cysteine Desulfhydrase (CYSDS), EC 4.4.1.8
   L-Cysteine + H2O → Hydrogen sulfide + Ammonium + Pyruvate  (cytosol)
   Genes: WP_008624784.1 or WP_008627611.1 or WP_008629274.1

3. Cysteine synthase (CYSS), EC 2.5.1.65
   O-Acetyl-L-serine + Hydrogen sulfide → Acetate + L-Cysteine + H+  (cytosol)
   Genes: WP_008631541.1

4. Cysteine desulfurase (CYSDSF)
   L-Cysteine → L-Alanine + Sulfur  (cytosol)
   Genes: WP_008628966.1

5. Cysteine transaminase (CYSTA), EC 2.6.1.3
   2-Oxoglutarate + L-Cysteine ⇌ L-Glutamate + Mercaptopyruvate  (cytosol)
   Genes: WP_008623415.1

6. Sulfate adenyltransferase (SADT2), EC 2.7.7.4
   ATP + GTP + H2O + Sulfate → Adenosine 5'-phosphosulfate + GDP + Phosphate + Diphosphate  (cytosol)
   Genes: WP_008627499.1 or (WP_008627632.1 and WP_008627634.1)

7. Adenylyl-sulfate kinase (ADSK), EC 2.7.1.25
   Adenosine 5'-phosphosulfate + ATP → ADP + H+ + 3'-Phosphoadenylyl sulfate  (cytosol)
   Genes: WP_008626240.1 or (WP_008627632.1 and WP_008627634.1)

8. Phosphoadenylyl-sulfate reductase (thioredoxin) (PAPSR), EC 1.8.4.8
   3'-Phosphoadenylyl sulfate + Reduced thioredoxin → 2 H+ + Adenosine 3',5'-bisphosphate + Sulfite + Oxidized thioredoxin  (cytosol)
   Genes: WP_008630120.1 or WP_008631620.1

9. 3',5'-bisphosphate nucleotidase (BPNT), EC 3.1.3.7
   H2O + Adenosine 3',5'-bisphosphate → AMP + Phosphate  (cytosol)

10. Serine O-acetyltransferase (SERAT), EC 2.3.1.30
   Acetyl-CoA + L-Serine ⇌ O-Acetyl-L-serine + CoA  (cytosol)
   Genes: WP_008630036.1 or WP_008631544.1

11. O-acetyl-L-serine sulfhydrylase (SLCYSS), EC 2.5.1.47
   O-Acetyl-L-serine + Thiosulfate → Acetate + S-Sulfo-L-cysteine  (cytosol)
   Genes: WP_008631541.1

12. S-sulfo-L-cysteine sulfite lyase (SCYSSL)
   2 Reduced glutathione + S-Sulfo-L-cysteine → L-Cysteine + Oxidized glutathione + H+ + Sulfite  (cytosol)

Genes: WP_008626240.1, WP_008627632.1, WP_008627634.1, WP_008623435.1, WP_008627502.1, WP_008628966.1, WP_008624784.1, WP_008627611.1, WP_008629274.1, WP_008631541.1, WP_008623415.1, WP_008630120.1, WP_008631620.1, WP_008627499.1, WP_008630036.1, WP_008631544.1